Bacterial secretion system - Arthrobacter zhangbolii
KEGG pathway azh03070
Organism: Arthrobacter zhangbolii (Prokaryotes > Bacteria > Actinomycetota > Arthrobacter)
Projected from a reference pathway through KEGG orthologs, so not all of it need apply to this organism.
Only part of this genome's gene assignments is listed here.
Class: Environmental Information Processing > Membrane transport

Genes:
- secA (MUK71_11685): preprotein translocase subunit SecA [K03070; EC 7.4.2.8]
- secD (MUK71_09460): preprotein translocase subunit SecD [K03072]
- secE (MUK71_12875): preprotein translocase subunit SecE [K03073]
- secF (MUK71_09455): preprotein translocase subunit SecF [K03074]
- secG (MUK71_08505): preprotein translocase subunit SecG [K03075]
- secY (MUK71_12625): preprotein translocase subunit SecY [K03076]
- ffh (MUK71_10395): signal recognition particle protein [K03106; EC 3.6.5.4]
- ftsY (MUK71_10415): signal recognition particle-docking protein FtsY [K03110]
- tatA (MUK71_08875): sec-independent protein translocase protein TatA [K03116]
- tatC (MUK71_08880): sec-independent protein translocase protein TatC [K03118]
- MUK71_09465: preprotein translocase subunit YajC [K03210]
- yidC (MUK71_16190): membrane protein insertase YidC [K03217]
